Carbohydrate-active enzymes of one genome, by CAZy family (locus or protein name [GenBank protein]).
Glycoside Hydrolases (GH) in 53 proteins; GlycosylTransferases (GT) in 41 proteins; Polysaccharide Lyases (PL) in 4 proteins; Carbohydrate Esterases (CE) in 5 proteins; Auxiliary Activitys (AA) in 1 proteins; Carbohydrate-Binding Modules (CBM) in 9 proteins

GH1 (6): A6J67_15955 [ARB85338.1]; A6J67_08745 [ARB84098.1]; A6J67_11155 [ARB84515.1]; A6J67_03000 [ARB83156.1]; A6J67_10050 [ARB84315.1]; A6J67_10165 [AVI44436.1]
GH2 (2): A6J67_12165 [ARB84688.1]; A6J67_16920 (LacZ) [ARB85496.1]
GH3 (2): A6J67_05165 [ARB83506.1]; A6J67_12580 [ARB84760.1]
GH4 (3): A6J67_22350 [ARB86419.1]; A6J67_01960 [ARB82976.1]; A6J67_19440 [ARB85922.1]
GH5 (1): A6J67_17060 [AVI44530.1]
GH8 (1): A6J67_02565 [ARB83081.1]
GH13 (3): A6J67_00970 [ARB82804.1]; A6J67_16270 [ARB85384.1]; A6J67_02920 [ARB83141.1]
GH19 (1): A6J67_23325 [AVI44483.1]
GH20 (1): A6J67_18865 [AVI44493.1]
GH23 (5): A6J67_19570 [ARB85941.1]; A6J67_13640 [ARB84946.1]; A6J67_08990 [ARB84137.1]; A6J67_06785 [ARB83765.1]; A6J67_21980 [ARB86844.1]
GH23+CBM50+CBM50 (1): A6J67_08480 [ARB84052.1]
GH24 (4): A6J67_19905 [ARB86000.1]; A6J67_13165 [ARB84861.1]; A6J67_16430 [ARB85408.1]; A6J67_11065 [ARB84497.1]
GH28 (2): A6J67_04195 [ARB83353.1]; A6J67_10880 [ARB84465.1]
GH31 (1): A6J67_21625 [ARB86299.1]
GH32 (3): A6J67_22215 [ARB86395.1]; A6J67_06545 [ARB83724.1]; A6J67_22225 [ARB86397.1]
GH36 (1): A6J67_11305 [ARB84542.1]
GH73 (2): A6J67_16740 [ARB86774.1]; A6J67_16740 (FlgJ) [ARB86774.2]
GH77 (1): A6J67_02165 [ARB83011.1]
GH102 (1): A6J67_21350 [ARB86254.1]
GH103 (2): A6J67_15370 [ARB86756.1]; A6J67_10080 [ARB84321.1]
GH105 (1): A6J67_10875 [ARB84464.1]
GH171 (1): A6J67_05175 [ARB83508.1]
GH186 (1): A6J67_12350 (MdoG) [ARB86704.1]
GHnc (1): A6J67_12530 (MltG) [ARB84752.1]
GT2 (9): A6J67_15870 [ARB85322.1]; A6J67_12355 [ARB84721.1]; A6J67_08415 [ARB84041.1]; A6J67_13785 [ARB84971.1]; A6J67_20265 [ARB86060.1]; A6J67_03660 [ARB83274.1]; A6J67_01865 [ARB86537.1]; A6J67_02575 (BcsA) [ARB83083.1]; A6J67_12145 [ARB84687.1]
GT4 (3): A6J67_06500 [ARB86615.1]; A6J67_20240 [ARB86056.1]; A6J67_09790 [ARB84274.1]
GT5 (1): A6J67_02205 [ARB86546.1]
GT9 (5): A6J67_06450 [ARB83709.1]; A6J67_03675 [ARB83277.1]; A6J67_01870 [ARB82963.1]; A6J67_00415 [ARB82712.1]; A6J67_03670 [ARB83276.1]
GT11 (1): A6J67_20245 [ARB86057.1]
GT19 (1): A6J67_21190 [ARB86224.1]
GT26 (1): A6J67_04275 [ARB83366.1]
GT28 (1): A6J67_07165 [ARB83831.1]
GT30 (1): A6J67_03665 [ARB83275.1]
GT35 (3): A6J67_02200 [ARB83017.1]; A6J67_02170 [ARB83012.1]; A6J67_12115 [ARB84683.1]
GT41 (1): A6J67_20930 [ARB86181.1]
GT51 (4): A6J67_00765 [ARB82768.1]; A6J67_07430 [ARB83879.1]; A6J67_02070 [ARB82994.1]; A6J67_09160 [ARB84166.1]
GT56 (1): A6J67_04265 [ARB83364.1]
GT60 (1): A6J67_22165 [ARB86388.1]
GT83 (1): A6J67_13800 [ARB84974.1]
GT84+GH189+GH94 (1): A6J67_20800 [ARB86832.1]
GT107+GT107 (1): A6J67_09765 [ARB84270.1]
GT119 (2): A6J67_07160 [ARB83830.1]; A6J67_19065 [ARB85852.1]
GT120 (1): A6J67_04270 [ARB83365.1]
GT121 (2): A6J67_06455 [ARB83710.1]; A6J67_12695 [AVI44526.1]
PL2 (2): A6J67_13560 [ARB86721.1]; A6J67_02525 [ARB83074.1]
PL22 (1): A6J67_13505 [ARB84924.1]
PL38 (1): A6J67_18160 [ARB85706.1]
CE4+GH153 (1): A6J67_15875 (PgaB) [ARB85323.1]
CE8 (1): A6J67_06530 [ARB83721.1]
CE9 (2): A6J67_11320 [ARB84545.1]; A6J67_18895 [ARB85827.1]
CE11 (1): A6J67_07195 [ARB83837.1]
AA10 (1): A6J67_12705 [ARB84783.1]
CBM32 (1): A6J67_02520 [ARB83073.1]
CBM34+GH13 (1): A6J67_20710 [ARB86141.1]
CBM48+GH13 (2): A6J67_02220 [ARB83020.1]; A6J67_02215 [ARB83019.1]
CBM50 (3): A6J67_07640 [ARB83912.1]; A6J67_15720 [ARB85296.1]; A6J67_15465 [ARB86760.2]
CBM50+CBM50 (1): A6J67_05385 [ARB86594.1]

Together, these records describe Yersinia sp. FDAARGOS_228.